# Redox homeostasis > ascorbate-based redox regulation > ascorbate metabolism > L-galactose biosynthesis pathway > GDP-D-mannose-epimerase (GME)

Organism: Populus trichocarpa
Source: MapMan bin assignment (PLAZA 5.0)

Genes assigned to this bin (2):
- LOC112325814 (GDP-mannose 3,5-epimerase 2)
- LOC18098964 (GDP-mannose 3,5-epimerase 2)

Identifier: 10.5.6.1.4
Parent bin: Redox homeostasis > ascorbate-based redox regulation > ascorbate metabolism > L-galactose biosynthesis pathway
